L-ascorbate biosynthesis I (L-galactose pathway) in Chondrus crispus
Subsystem of ccrgem Chondrus 1.3, a genome-scale metabolic model of Chondrus crispus. It holds 6 reactions and 15 genes.

- H2O + β-L-galactose 1-phosphate → L-galactopyranose + phosphate in the cytosol. RXNQT-4142, encoded by (CHC_T00008808001_1) or (CHC_T00008454001_1) or (CHC_T00008597001_1) or (CHC_T00001291001_1).
- NAD+ + L-galactopyranose → L-galactono-1,4-lactone + H+ + NADH in the cytosol. rxn07490, encoded by (CHC_T00004134001_1) or (CHC_T00005083001_1) or (CHC_T00003588001_1) or (CHC_T00000573001_1) or (CHC_T00010069001_1).
- α-D-mannose 1-phosphate ⇌ D-mannopyranose 6-phosphate in the cytosol. phosphomannomutase, encoded by (CHC_T00009219001_1) or (CHC_T00003000001_1) or (CHC_T00009219001).
- D-mannopyranose 6-phosphate ⇌ β-D-fructofuranose 6-phosphate in the cytosol. D-mannose-6-phosphate aldose-ketose-isomerase, encoded by CHC_T00005574001_1.
- H+ + α-D-mannose 1-phosphate + GTP → GDP-α-D-mannose + diphosphate in the cytosol. GTP:alpha-D-mannose-1-phosphate guanylyltransferase, encoded by CHC_T00009182001_1.
- GDP-α-D-mannose ⇌ GDP-β-L-galactose in the cytosol. GDPmannose 3,5-epimerase, encoded by CHC_T00009453001_1.

Genes: CHC_T00009453001_1, CHC_T00008808001_1, CHC_T00008454001_1, CHC_T00008597001_1, CHC_T00001291001_1, CHC_T00009219001_1, CHC_T00003000001_1, CHC_T00009219001, CHC_T00004134001_1, CHC_T00005083001_1, CHC_T00003588001_1, CHC_T00000573001_1, CHC_T00010069001_1, CHC_T00005574001_1, CHC_T00009182001_1